Pathway: MAPK signaling pathway - fly - Neophocaena asiaeorientalis asiaeorientalis (Yangtze finless porpoise)
KEGG pathway nasi04013
Organism: Neophocaena asiaeorientalis asiaeorientalis (Yangtze finless porpoise) (Eukaryotes > Animals > Mammals > Artiodactyla)
Genes are placed on KEGG's reference pathway by orthology. The organism may not use every step.
Class: Environmental Information Processing > Signal transduction

The mitogen-activated protein kinase (MAPK) signaling cascades that are highly conserved from yeast to mammals use protein phosphorylation to convey signals intracellularly, and play a crucial role in mitosis, apoptosis, motility and metabolism. In fruit fly, three major classes of MAPK pathways have been distinguished with little or no redundancy, including extracellular signal-regulated kinase (ERK) / Rolled, c-Jun N-terminal kinase (JNK) / Bsk, and p38 kinase. Signals from growth factors or mitogens are dominantly transduced by the ERK pathway, whereas the JNK and p38 pathways are activated mostly by environmental stresses. The MAPK signaling cascades are typically linked to regulation of gene expression, because transcription factors are often the targets of regulatory phosphorylation events.

Interactions and regulation (reference wiring, genes placed by orthology)
- EGFR activates SHC1.
- SHC1 activates SOS2/SOS1.
- SOS2/SOS1 activates KRAS.
- KRAS activates BRAF.
- BRAF binds YWHAQ group (YWHAQ, YWHAB, YWHAZ, 112407567 [YWHAB_Q_Z]).
- BRAF phosphorylates MAP2K1.
- MAP2K1 phosphorylates MAPK3/MAPK1.
- MAPK3/MAPK1 inhibits CIC, TLE7 group (TLE7, TLE4, TLE2, TLE6, TLE3, 112411741 [GRO]) and ETV6/ETV7 by phosphorylation.
- MAPK3/MAPK1 phosphorylates ETS1.
- ETS1 induces expression of PROX1.
- TLE7 group represses expression of NR2E1.
- CIC represses expression of NR2E1.
- ETV6/ETV7 represses expression of PROX1.
- RASA1 inhibits KRAS.
- ROS1 activates GRB2 and PTPN11/112409948 [PTPN11].
- GRB2 activates SOS2/SOS1.
- PTPN11/112409948 [PTPN11] activates GRB2.
- SPRY2 inhibits GRB2.
- SPRY2 activates RASA3.
- RASA3 inhibits KRAS.
- PPP2CA/PPP2CB dephosphorylates KSR2 and BRAF.
- KSR2 binds YWHAQ group.
- CNKSR2 activates BRAF.
- CNKSR2 binds SAMD12/SAMD10.
- IPO7/112414186 [IPO7] activates MAPK3/MAPK1.
- XPO1 inhibits ETV6/ETV7.
- SIAH1 binds TBL1XR1/TBL1X.
- SIAH1 activates UBE2D3 group (UBE2D3, UBE2D2, 112395747 [UBE2D], 112400951 [UBE2D]).
- FRK phosphorylates DOK2.
- SRC phosphorylates DOK2.
- TEC phosphorylates DOK2.
- RREB1 inhibits JUN.
- JUN induces expression of BMP4, PFN1 group (PFN1, PFN3, PFN4, PFN2, 112401493 [PFN]) and DUSP10.
- DUSP10 inhibits MAPK8/MAPK10/MAPK9 by dephosphorylation.
- MAPK8/MAPK10/MAPK9 phosphorylates JUN.
- MAPK8/MAPK10/MAPK9 inhibits ETV6/ETV7 by phosphorylation.
- ETV6/ETV7 represses expression of BMP4, PFN1 group and DUSP10.
- RAC1 activates TNIK and MAP3K9.
- TNIK phosphorylates MAP3K9 and MAP3K7.
- TNIK binds TRAF6.
- TRAF6 binds MAP3K7.
- MAP3K7 phosphorylates MAP2K7 and MAP2K4.
- MAP2K4 phosphorylates MAPK8/MAPK10/MAPK9.
- MAP2K7 phosphorylates MAPK8/MAPK10/MAPK9.
- MAP3K9 phosphorylates MAP2K7.
- PPM1B inhibits MAP3K9 and MAP3K7 by dephosphorylation.
- STRN3/STRN/STRN4 binds MAPK8/MAPK10/MAPK9, MAP2K7 and JUN.
- CYLD activates TRAF6.
- TAB2 binds TRAF6 and MAP3K7.
- MAP3K4 phosphorylates MAP2K3.
- MAP2K3 phosphorylates MAPK12 group (MAPK12, MAPK11, MAPK14, MAPK13).
- MAPK12 group phosphorylates ATF2 and MEF2A.
- MAPK12 group indirectly induces expression of TBX2.
- ATF2 induces expression of 112410647 [DUOX].
- MEF2A induces expression of SOD2.
- MAP3K5 phosphorylates MAP2K3.
- MAP3K7 phosphorylates MAP2K3.
- MAP3K9 phosphorylates MAP2K3.
- BMP4 activates BMPR1B.
- BMPR1B acts indirectly on MAPK12 group.

Genes
- ETS1 (112396864): protein C-ets-1 isoform X1 [K02678]
- SOS2 (112391586): son of sevenless homolog 2 isoform X1 [K03099]
- SOS1 (112405189): son of sevenless homolog 1 isoform X1 [K03099]
- TRAF6 (112404544): TNF receptor-associated factor 6 isoform X1 [K03175; EC 2.3.2.27]
- ETV6 (112391664): transcription factor ETV6 isoform X1 [K03211]
- ETV7 (112413876): LOW QUALITY PROTEIN: transcription factor ETV7 [K03211]
- RASA1 (112392565): Ras GTPase-activating protein 1 [K04352]
- EGFR (112412693): epidermal growth factor receptor isoform X1 [K04361; EC 2.7.10.1]
- GRB2 (112410317): growth factor receptor-bound protein 2 [K04364]
- BRAF (112398096): serine/threonine-protein kinase B-raf isoform X1 [K04365; EC 2.7.11.1]
- MAP2K1 (112393112): dual specificity mitogen-activated protein kinase kinase 1 [K04368; EC 2.7.12.2]
- MAPK3 (112399342): mitogen-activated protein kinase 3 [K04371; EC 2.7.11.24]
- MAPK1 (112412232): mitogen-activated protein kinase 1 [K04371; EC 2.7.11.24]
- PPP2CA (112399680): serine/threonine-protein phosphatase 2A catalytic subunit alpha isoform [K04382; EC 3.1.3.16]
- PPP2CB (112413111): serine/threonine-protein phosphatase 2A catalytic subunit beta isoform [K04382; EC 3.1.3.16]
- RAC1 (112399896): ras-related C3 botulinum toxin substrate 1 [K04392]
- TAB2 (112401606): TGF-beta-activated kinase 1 and MAP3K7-binding protein 2 [K04404]
- MAP3K9 (112396102): mitogen-activated protein kinase kinase kinase 9 isoform X1 [K04417; EC 2.7.11.25]
- MAP3K5 (112409119): mitogen-activated protein kinase kinase kinase 5 isoform X1 [K04426; EC 2.7.11.25]
- MAP3K7 (112390747): mitogen-activated protein kinase kinase kinase 7 isoform X1 [K04427; EC 2.7.11.25]
- MAP3K4 (112401608): mitogen-activated protein kinase kinase kinase 4 isoform X1 [K04428; EC 2.7.11.25]
- MAP2K4 (112404578): dual specificity mitogen-activated protein kinase kinase 4 [K04430; EC 2.7.12.2]
- MAP2K7 (112400298): dual specificity mitogen-activated protein kinase kinase 7 [K04431; EC 2.7.12.2]
- MAP2K3 (112404892): dual specificity mitogen-activated protein kinase kinase 3 [K04432; EC 2.7.12.2]
- MAPK8 (112395723): mitogen-activated protein kinase 8 isoform X1 [K04440; EC 2.7.11.24]
- MAPK10 (112412478): mitogen-activated protein kinase 10 isoform X1 [K04440; EC 2.7.11.24]
- MAPK9 (112413113): mitogen-activated protein kinase 9 isoform X1 [K04440; EC 2.7.11.24]
- MAPK12 (112394646): mitogen-activated protein kinase 12 isoform X1 [K04441; EC 2.7.11.24]
- MAPK11 (112394700): mitogen-activated protein kinase 11 [K04441; EC 2.7.11.24]
- MAPK14 (112413792): mitogen-activated protein kinase 14 isoform X1 [K04441; EC 2.7.11.24]
- MAPK13 (112413934): mitogen-activated protein kinase 13 isoform X1 [K04441; EC 2.7.11.24]
- JUN (112407080): LOW QUALITY PROTEIN: transcription factor AP-1 [K04448]
- ATF2 (112391502): cyclic AMP-dependent transcription factor ATF-2 isoform X1 [K04450]
- PPM1B (112405263): protein phosphatase 1B [K04461; EC 3.1.3.16]
- TLE7 (112393457): groucho [K04497]
- TLE4 (112395617): groucho [K04497]
- TLE2 (112396289): groucho [K04497]
- TLE6 (112396371): groucho [K04497]
- TLE3 (112401325): groucho [K04497]
- 112411741: groucho [K04497]
- SIAH1 (112401295): E3 ubiquitin-protein ligase SIAH1 [K04506; EC 2.3.2.27]
- TBL1XR1 (112406378): transducin (beta)-like 1 [K04508]
- TBL1X (112407108): transducin (beta)-like 1 [K04508]
- SOD2 (112401580): superoxide dismutase [Mn], mitochondrial isoform X1 [K04564; EC 1.15.1.1]
- BMP4 (112392905): bone morphogenetic protein 4 [K04662]
- ROS1 (112407394): LOW QUALITY PROTEIN: proto-oncogene tyrosine-protein kinase ROS [K05088; EC 2.7.10.1]
- SRC (112398489): proto-oncogene tyrosine-protein kinase Src [K05704; EC 2.7.10.2]
- PFN1 (112394290): profilin-1 [K05759]
- PFN3 (112400071): profilin-3 [K05759]
- 112401493: uncharacterized protein LOC112401493 [K05759]
- PFN4 (112412743): profilin-4 [K05759]
- PFN2 (112415827): profilin-2 isoform X1 [K05759]
- SHC1 (112401764): SHC-transforming protein 1 isoform X1 [K06279]
- UBE2D3 (112393678): ubiquitin-conjugating enzyme E2 D [K06689; EC 2.3.2.23]
- 112395747: ubiquitin-conjugating enzyme E2 D [K06689; EC 2.3.2.23]
- 112400951: ubiquitin-conjugating enzyme E2 D [K06689; EC 2.3.2.23]
- UBE2D2 (112404350): ubiquitin-conjugating enzyme E2 D [K06689; EC 2.3.2.23]
- PTPN11 (112397307): tyrosine-protein phosphatase non-receptor type 11 isoform X1 [K07293; EC 3.1.3.48]
- 112409948: tyrosine-protein phosphatase non-receptor type 11-like isoform X1 [K07293; EC 3.1.3.48]
- TEC (112400745): tyrosine-protein kinase Tec isoform X1 [K07364; EC 2.7.10.2]
- KRAS (112391643): GTPase KRas isoform X1 [K07827]
- NR2E1 (112406686): nuclear receptor subfamily 2 group E member 1 [K08545]
- CYLD (112401237): ubiquitin carboxyl-terminal hydrolase CYLD [K08601; EC 3.4.19.12]
- TNIK (112392224): TRAF2 and NCK-interacting protein kinase isoform X1 [K08840; EC 2.7.11.1]
- FRK (112407390): tyrosine-protein kinase FRK [K08892; EC 2.7.10.2]
- MEF2A (112390973): myocyte-specific enhancer factor 2A isoform X1 [K09260]
- TBX2 (112408135): T-box transcription factor TBX2 [K10176]
- RASA3 (112404616): Ras GTPase-activating protein 3 [K12380]
- 112410647: dual oxidase [K13411; EC 1.6.3.1, 1.11.1.-]
- BMPR1B (112393751): bone morphogenetic protein receptor type-1B isoform X1 [K13578; EC 2.7.11.30]
- XPO1 (112404883): exportin-1 [K14290]
- YWHAQ (112394793): 14-3-3 protein theta [K16197]
- YWHAB (112400835): 14-3-3 protein beta/alpha [K16197]
- YWHAZ (112407323): 14-3-3 protein zeta/delta [K16197]
- 112407567: 14-3-3 protein theta [K16197]
- SPRY2 (112410034): protein sprouty homolog 2 [K17383]
- CNKSR2 (112395976): connector enhancer of kinase suppressor of ras 2 isoform X1 [K17536]
- STRN3 (112391329): striatin 1/3/4 [K17608]
- STRN (112405157): striatin 1/3/4 [K17608]
- STRN4 (112415263): striatin 1/3/4 [K17608]
- KSR2 (112408782): kinase suppressor of Ras 2 [K18529; EC 2.7.11.1]
- RREB1 (112395471): ras-responsive element-binding protein 1 [K20210]
- PROX1 (112403576): prospero homeobox protein 1 isoform X1 [K20211]
- DUSP10 (112403137): dual specificity protein phosphatase 10 [K20216; EC 3.1.3.16, 3.1.3.48]
- IPO7 (112407649): importin-7 [K20223]
- 112414186: LOW QUALITY PROTEIN: importin-7-like [K20223]
- CIC (112415398): protein capicua homolog isoform X1 [K20225]
- DOK2 (112401475): docking protein 2 [K20234]
- SAMD12 (112397162): sterile alpha motif domain-containing protein 10/12 [K28209]
- SAMD10 (112402939): sterile alpha motif domain-containing protein 10/12 [K28209]
